# Arginine biosynthesis - Flavobacterium agricola
KEGG pathway fag00220
Organism: Flavobacterium agricola (Prokaryotes > Bacteria > Bacteroidota > Flavobacterium)
Genes are placed on KEGG's reference pathway by orthology. The organism may not use every step.
Only part of this genome's gene assignments is listed here.
Class: Metabolism > Amino acid metabolism

[Ornithine biosynthesis, glutamate => ornithine (module M00028, partly present)]
1) L-Glutamate => N-Acetyl-L-glutamate. Reaction R00259.
2) N-Acetyl-L-glutamate => N-Acetyl-L-glutamate 5-phosphate. ATP + N-Acetyl-L-glutamate <=> ADP + N-Acetyl-L-glutamate 5-phosphate (R02649, EC 2.7.2.8). Catalysed by acetylglutamate kinase: argB (K5I29_06815).
3) N-Acetyl-L-glutamate 5-phosphate => N-Acetyl-L-glutamate 5-semialdehyde. N-Acetyl-L-glutamate 5-semialdehyde + Orthophosphate + NADP+ <=> N-Acetyl-L-glutamate 5-phosphate + NADPH + H+ (R03443, EC 1.2.1.38). Catalysed by N-acetyl-gamma-glutamyl-phosphate reductase: argC (K5I29_06800).
4) N-Acetyl-L-glutamate 5-semialdehyde => N-Acetylornithine. N-Acetylornithine + 2-Oxoglutarate <=> N-Acetyl-L-glutamate 5-semialdehyde + L-Glutamate (R02283, EC 2.6.1.11). Catalysed by acetylornithine/N-succinyldiaminopimelate aminotransferase: K5I29_06805, K5I29_07430.
5) N-Acetylornithine => L-Ornithine. Reaction R00669 or R02282.

[Ornithine-ammonia cycle (module M00978, partly present)]
1) Ammonia => L-Glutamine. ATP + L-Glutamate + Ammonia <=> ADP + Orthophosphate + L-Glutamine (R00253, EC 6.3.1.2). Catalysed by glutamine synthetase: K5I29_00700.
2) L-Glutamine => Carbamoyl phosphate. 2 ATP + L-Glutamine + HCO3- + H2O <=> 2 ADP + Orthophosphate + L-Glutamate + Carbamoyl phosphate (R00575, EC 6.3.5.5). Catalysed by carbamoyl-phosphate synthase large subunit: carB (K5I29_01245); carbamoyl-phosphate synthase small subunit: carA (K5I29_00205).
3) Carbamoyl phosphate => L-Citrulline. Reaction R01398.
4) L-Citrulline => N-(L-Arginino)succinate. ATP + L-Citrulline + L-Aspartate <=> AMP + Diphosphate + N-(L-Arginino)succinate (R01954, EC 6.3.4.5). Catalysed by argininosuccinate synthase: argG (K5I29_06795).
5) N-(L-Arginino)succinate => L-Arginine. Reaction R01086.
6) L-Arginine => CO2 + Ammonia. Reaction R13308.

[Further reactions]
L-Glutamine => Ammonia. L-Glutamine + H2O <=> L-Glutamate + Ammonia (R00256, EC 3.5.1.2, 6.3.5.5). Catalysed by glutaminase: glsA (K5I29_05735), glsA (K5I29_06060); carbamoyl-phosphate synthase large subunit: carB; carbamoyl-phosphate synthase small subunit: carA.
Urea => Ammonia + HCO3-. Urea + 2 H2O <=> HCO3- + 2 Ammonia (R13420, EC 3.5.1.5). Catalysed by urease subunit alpha: ureC (K5I29_05210); urease subunit beta: ureB (K5I29_05215); urease subunit gamma: ureA (K5I29_05220).
2-Oxoglutarate => L-Glutamate. L-Aspartate + 2-Oxoglutarate <=> Oxaloacetate + L-Glutamate (R00355, EC 2.6.1.1). Catalysed by aspartate aminotransferase: K5I29_09215.
